A KEGG organism pathway
Organism: Zootoca vivipara (common lizard) (Eukaryotes > Animals > Reptiles > Squamata)
Derived from the reference map by orthology, which does not show that the pathway is active here.

Interactions and regulation (reference wiring, genes placed by orthology)
- TGFB1 group (TGFB1, TGFB2, TGFB3, 118076237 [TGFB2]) activates TGFBR1/TGFBR2/118091951 [TGFBR2].
- TGFBR1/TGFBR2/118091951 [TGFBR2] activates SMAD3/118083703 [SMAD3].
- ADP activates STK11.
- STK11 activates PRKAA1 group (PRKAA1, PRKAA2, PRKAB1, PRKAB2, PRKAG1, PRKAG3, PRKAG2) and FOXO1 group (FOXO1, FOXO3, FOXO4, FOXO6) by phosphorylation.
- PRKAA1 group activates FOXO1 group by phosphorylation.
- AMP activates STK11.
- SMAD4/118076190 [SMAD4] activates SMAD3/118083703 [SMAD3].
- MAPK9/MAPK10/MAPK8 activates FOXO1 group by phosphorylation.
- STK4 activates FOXO1 group by phosphorylation.
- NLK/118095230 [NLK] inhibits FOXO1 group by phosphorylation.
- IGF1 activates IGF1R.
- IGF1R activates IRS1 group (IRS1, IRS2, IRS4, 118095226 [IRS1]).
- IRS1 group activates PIK3CD group (PIK3CD, PIK3CB, PIK3CA, PIK3R1, PIK3R2, PIK3R3, 118095035 [PIK3CA_B_D]).
- PIK3CD group activates Phosphatidylinositol-3,4,5-trisphosphate.
- Phosphatidylinositol-3,4,5-trisphosphate activates PDPK1.
- PDPK1 activates CHUK/IKBKB, AKT1/AKT3/AKT2 and SGK1/SGK2/SGK3 by phosphorylation.
- SGK1/SGK2/SGK3 inhibits FOXO1 group by phosphorylation.
- AKT1/AKT3/AKT2 activates CHUK/IKBKB by phosphorylation.
- AKT1/AKT3/AKT2 inhibits FOXO1 group by phosphorylation.
- CHUK/IKBKB inhibits FOXO1 group by phosphorylation.
- CHUK/IKBKB inhibits PTEN.
- PTEN inhibits Phosphatidylinositol-3,4,5-trisphosphate by dephosphorylation.
- INS activates INSR.
- INSR activates IRS1 group.
- SETD7 inhibits FOXO1 group by methylation.
- L-Glutamate activates GRM1.
- GRM1 binds HOMER1/HOMER3/HOMER2 and AGAP2.
- HOMER1/HOMER3/HOMER2 indirectly activates PIK3CD group.
- AGAP2 indirectly activates PIK3CD group.
- IL6 indirectly activates STAT3.
- STAT3 activates FOXO1 group.
- IL10 indirectly activates STAT3.
- CSNK1E activates FOXO1 group by phosphorylation.
- MAPK14 group (MAPK14, MAPK13, MAPK11, MAPK12) activates FOXO1 group by phosphorylation.
- CDK2 inhibits FOXO1 group by phosphorylation.
- PRMT1 activates FOXO1 group by methylation.
- USP7 inhibits FOXO1 group.
- FOXO1 group induces expression of CCNB1/CCNB2/118084258 [CCNB3], CCND1, CCNG2, CDKN2B, CDKN2D, CDKN1A, CDKN1B, RBL2, PLK1 group (PLK1, PLK2, PLK3, PLK4), GADD45G/GADD45B/GADD45A, FASLG, BCL2L11, TNFSF10, BCL6, BNIP3/118094315 [BNIP3], ATG12, GABARAPL2/GABARAP/GABARAPL1, CAT/118088015 [katE], SOD2, ATM, PCK1/PCK2, G6PC2 group (G6PC2, G6PC3, 118077722 [G6PC], 118094355 [G6PC], 118095389 [G6PC]), IL7R, KLF2, S1PR1/S1PR4, RAG1/RAG2 and FBXO25/FBXO32.
- EGF activates EGFR.
- EGFR activates GRB2/118082777 [GRB2].
- GRB2/118082777 [GRB2] activates SOS2/SOS1.
- SOS2/SOS1 activates HRAS group (HRAS, KRAS, NRAS, 118094849 [KRAS]).
- HRAS group activates BRAF/RAF1/ARAF.
- BRAF/RAF1/ARAF activates MAP2K1/MAP2K2 by phosphorylation.
- MAP2K1/MAP2K2 activates MAPK1/MAPK3 by phosphorylation.
- MAPK1/MAPK3 inhibits FOXO1 group by phosphorylation.

Genes
- PIK3CD (118087296): phosphatidylinositol 4,5-bisphosphate 3-kinase catalytic subunit delta isoform isoform X1 [K00922; EC 2.7.1.153]
- PIK3CB (118093522): phosphatidylinositol 4,5-bisphosphate 3-kinase catalytic subunit beta isoform isoform X1 [K00922; EC 2.7.1.153]
- PIK3CA (118093528): phosphatidylinositol 4,5-bisphosphate 3-kinase catalytic subunit alpha isoform isoform X1 [K00922; EC 2.7.1.153]
- 118095035: phosphatidylinositol 4,5-bisphosphate 3-kinase catalytic subunit alpha isoform-like isoform X1 [K00922; EC 2.7.1.153]
- 118077722: glucose-6-phosphatase-like [K01084; EC 3.1.3.9]
- G6PC2 (118093663): glucose-6-phosphatase 2 isoform X1 [K01084; EC 3.1.3.9]
- 118094355: glucose-6-phosphatase-like [K01084; EC 3.1.3.9]
- G6PC3 (118095272): glucose-6-phosphatase 3 [K01084; EC 3.1.3.9]
- 118095389: LOW QUALITY PROTEIN: glucose-6-phosphatase-like [K01084; EC 3.1.3.9]
- PTEN (118096089): phosphatidylinositol 3,4,5-trisphosphate 3-phosphatase and dual-specificity protein phosphatase PTEN [K01110; EC 3.1.3.16, 3.1.3.48, 3.1.3.67]
- PCK1 (118089287): phosphoenolpyruvate carboxykinase, cytosolic [GTP] [K01596; EC 4.1.1.32]
- PCK2 (118094935): phosphoenolpyruvate carboxykinase [GTP], mitochondrial [K01596; EC 4.1.1.32]
- CDK2 (118079609): cyclin-dependent kinase 2 [K02206; EC 2.7.11.22]
- PIK3R1 (118077038): phosphatidylinositol 3-kinase regulatory subunit alpha isoform X1 [K02649]
- PIK3R2 (118085906): phosphatidylinositol 3-kinase regulatory subunit beta [K02649]
- PIK3R3 (118088990): phosphoinositide-3-kinase regulatory subunit alpha/beta/delta [K02649]
- HRAS (118088586): GTPase HRas [K02833]
- SOS2 (118075410): son of sevenless homolog 2 [K03099]
- SOS1 (118083028): son of sevenless homolog 1 [K03099]
- CAT (118085639): catalase isoform X1 [K03781; EC 1.11.1.6]
- 118088015: catalase-like [K03781; EC 1.11.1.6]
- SKP2 (118077117): S-phase kinase-associated protein 2 [K03875]
- S1PR1 (118089032): sphingosine 1-phosphate receptor 1 [K04288]
- S1PR4 (118087833): sphingosine 1-phosphate receptor 4 [K04293]
- EGF (118083713): pro-epidermal growth factor [K04357]
- EGFR (118077665): epidermal growth factor receptor isoform X1 [K04361; EC 2.7.10.1]
- GRB2 (118079827): growth factor receptor-bound protein 2 [K04364]
- 118082777: growth factor receptor-bound protein 2 [K04364]
- BRAF (118090617): serine/threonine-protein kinase B-raf isoform X1 [K04365; EC 2.7.11.1]
- RAF1 (118080671): RAF proto-oncogene serine/threonine-protein kinase isoform X1 [K04366; EC 2.7.11.1]
- MAP2K1 (118092724): dual specificity mitogen-activated protein kinase kinase 1 [K04368; EC 2.7.12.2]
- MAP2K2 (118086608): dual specificity mitogen-activated protein kinase kinase 2 isoform X1 [K04369; EC 2.7.12.2]
- MAPK1 (118075832): mitogen-activated protein kinase 1 [K04371; EC 2.7.11.24]
- MAPK3 (118094794): mitogen-activated protein kinase 3 [K04371; EC 2.7.11.24]
- 118091951: TGF-beta receptor type-2-like isoform X1 [K04388; EC 2.7.11.30]
- TGFBR2 (118092373): TGF-beta receptor type-2 [K04388; EC 2.7.11.30]
- FASLG (118078298): tumor necrosis factor ligand superfamily member 6 isoform X1 [K04389]
- GADD45G (118076992): growth arrest and DNA damage-inducible protein GADD45 gamma [K04402]
- GADD45B (118087829): growth arrest and DNA damage-inducible protein GADD45 beta [K04402]
- GADD45A (118088249): growth arrest and DNA damage-inducible protein GADD45 alpha [K04402]
- STK4 (118088497): serine/threonine-protein kinase 4 [K04411]
- MAPK9 (118080395): mitogen-activated protein kinase 9 isoform X1 [K04440; EC 2.7.11.24]
- MAPK10 (118084127): mitogen-activated protein kinase 10 [K04440; EC 2.7.11.24]
- MAPK8 (118096231): mitogen-activated protein kinase 8 isoform X1 [K04440; EC 2.7.11.24]
- MAPK14 (118088107): mitogen-activated protein kinase 14 isoform X1 [K04441; EC 2.7.11.24]
- MAPK13 (118088847): mitogen-activated protein kinase 13 isoform X1 [K04441; EC 2.7.11.24]
- MAPK11 (118090805): mitogen-activated protein kinase 11 isoform X1 [K04441; EC 2.7.11.24]
- MAPK12 (118091073): mitogen-activated protein kinase 12 isoform X1 [K04441; EC 2.7.11.24]
- AKT1 (118079987): RAC-alpha serine/threonine-protein kinase isoform X1 [K04456; EC 2.7.11.1]
- AKT3 (118081845): RAC-gamma serine/threonine-protein kinase isoform X1 [K04456; EC 2.7.11.1]
- AKT2 (118087137): RAC-beta serine/threonine-protein kinase [K04456; EC 2.7.11.1]
- CHUK (118096210): inhibitor of nuclear factor kappa-B kinase subunit alpha [K04467; EC 2.7.11.10]
- 118095230: serine\/threonine-protein kinase NLK2-like [K04468; EC 2.7.11.24]
- NLK (118096717): serine/threonine-protein kinase NLK [K04468; EC 2.7.11.24]
- EP300 (118090622): histone acetyltransferase p300 [K04498; EC 2.3.1.48]
- CREBBP (118092437): CREB-binding protein isoform X1 [K04498; EC 2.3.1.48]
- 118076190: mothers against decapentaplegic homolog 4 [K04501]
- SMAD4 (118077059): mothers against decapentaplegic homolog 4 isoform X1 [K04501]
- CCND1 (118085960): G1/S-specific cyclin-D1 [K04503]
- INS (118089274): insulin [K04526]
- INSR (118085901): insulin receptor [K04527; EC 2.7.10.1]
- SOD2 (118081963): superoxide dismutase [Mn], mitochondrial [K04564; EC 1.15.1.1]
- GRM1 (118082832): metabotropic glutamate receptor 1 isoform X1 [K04603]
- TGFBR1 (118094733): TGF-beta receptor type-1 isoform X1 [K04674; EC 2.7.11.30]
- CDKN2B (118075361): cyclin-dependent kinase inhibitor 2B [K04685]
- STAT3 (118095339): signal transducer and activator of transcription 3 isoform X1 [K04692]
- TNFSF10 (118093614): tumor necrosis factor ligand superfamily member 10 [K04721]
- ATM (118084876): serine-protein kinase ATM isoform X1 [K04728; EC 2.7.11.1]
- IL7R (118077302): interleukin-7 receptor subunit alpha isoform X1 [K05072]
- IGF1R (118092682): insulin-like growth factor 1 receptor [K05087; EC 2.7.10.1]
- IL6 (118092352): interleukin-6 [K05405]
- IL10 (118088579): interleukin-10 [K05443]
- IGF1 (118091403): insulin-like growth factor I isoform X1 [K05459]
- CCNB1 (118076807): G2/mitotic-specific cyclin-B1 [K05868]
- PDPK1 (118092862): 3-phosphoinositide-dependent protein kinase 1 [K06276; EC 2.7.11.1]
- CDKN2D (118075485): cyclin-dependent kinase inhibitor 2D [K06623]
- CDKN1B (118096485): cyclin-dependent kinase inhibitor 1B [K06624]
- CDKN1A (118088627): cyclin-dependent kinase inhibitor 1A [K06625]
- PLK1 (118093263): serine\/threonine-protein kinase PLK1 [K06631; EC 2.7.11.21]
- MDM2 (118090967): E3 ubiquitin-protein ligase Mdm2 [K06643; EC 2.3.2.27]
- IRS2 (118082626): insulin receptor substrate 2 [K07187]
- IRS4 (118084286): insulin receptor substrate 4 [K07187]
- SLC2A4 (118094775): LOW QUALITY PROTEIN: solute carrier family 2, facilitated glucose transporter member 4 [K07191]
- PRKAA1 (118077126): 5'-AMP-activated protein kinase catalytic subunit alpha-1 isoform X1 [K07198; EC 2.7.11.31]
- PRKAA2 (118088217): 5'-AMP-activated protein kinase catalytic subunit alpha-2 isoform X1 [K07198; EC 2.7.11.31]
- PRKAB1 (118076026): 5'-AMP-activated protein kinase subunit beta-1 [K07199]
- PRKAB2 (118078299): 5'-AMP-activated protein kinase subunit beta-2 [K07199]
- PRKAG1 (118078836): 5'-AMP-activated protein kinase subunit gamma-1 [K07200]
- PRKAG3 (118090843): 5'-AMP-activated protein kinase subunit gamma-3 isoform X1 [K07200]
- PRKAG2 (118091855): 5'-AMP-activated protein kinase subunit gamma-2 isoform X1 [K07200]
- FOXO1 (118082546): forkhead box protein O1 [K07201]
- IKBKB (118085966): inhibitor of nuclear factor kappa-B kinase subunit beta isoform X1 [K07209; EC 2.7.11.10]
- STK11 (118086432): serine/threonine-protein kinase STK11 [K07298; EC 2.7.11.1]
- KRAS (118090655): GTPase KRas isoform X1 [K07827]
- 118094849: GTPase KRas [K07827]
- NRAS (118089245): GTPase NRas [K07828]
- ATG12 (118076763): ubiquitin-like protein ATG12 [K08336]
- GABARAPL2 (118086242): gamma-aminobutyric acid receptor-associated protein-like 2 [K08341]
- GABARAP (118095335): gamma-aminobutyric acid receptor-associated protein [K08341]
- GABARAPL1 (118097888): gamma-aminobutyric acid receptor-associated protein-like 1 [K08341]
- ARAF (118097605): serine/threonine-protein kinase A-Raf isoform X1 [K08845; EC 2.7.11.1]
- PLK2 (118077236): serine\/threonine-protein kinase PLK2 [K08861; EC 2.7.11.21]
- PLK3 (118088637): serine\/threonine-protein kinase PLK3 [K08862; EC 2.7.11.21]
- PLK4 (118083756): serine\/threonine-protein kinase PLK4 [K08863; EC 2.7.11.21]
- CSNK1E (118090792): casein kinase I [K08960; EC 2.7.11.1]
- 118086170: forkhead box protein G1-like [K09385]
- FOXG1 (118086848): forkhead box protein G1 [K09385]
- FOXO3 (118082204): forkhead box protein O3 [K09408]
- CCNG2 (118083851): cyclin G2 [K10146]
- FBXO25 (118082430): F-box only protein 25 isoform X1 [K10305]
- FBXO32 (118090086): F-box only protein 32 [K10305]
- RAG1 (118080211): V(D)J recombination-activating protein 1 [K10628; EC 2.3.2.27]
- RAG2 (118085435): recombination-activating protein 2 [K10988]
- SIRT1 (118096657): NAD-dependent protein deacetylase sirtuin-1 isoform X1 [K11411; EC 2.3.1.286]
- SETD7 (118083714): histone-lysine N-methyltransferase SETD7 isoform X1 [K11431; EC 2.1.1.364]
- PRMT1 (118094481): protein arginine N-methyltransferase 1 isoform X1 [K11434; EC 2.1.1.319]
- USP7 (118092502): ubiquitin carboxyl-terminal hydrolase 7 isoform X1 [K11838; EC 3.4.19.12]
- FOXO4 (118083744): forkhead box protein O4 [K12358]
- SGK1 (118082082): serine\/threonine-protein kinase Sgk1 isoform X1 [K13302; EC 2.7.11.1]
- SGK2 (118088321): serine\/threonine-protein kinase Sgk2 isoform X1 [K13303; EC 2.7.11.1]
- SGK3 (118089822): serine\/threonine-protein kinase Sgk3 isoform X1 [K13304; EC 2.7.11.1]
- TGFB1 (118086683): transforming growth factor beta-1 proprotein [K13375]
- 118076237: transforming growth factor beta-2 [K13376]
- TGFB2 (118083182): transforming growth factor beta-2 proprotein isoform X1 [K13376]
- TGFB3 (118081749): transforming growth factor beta-3 proprotein [K13377]
- HOMER1 (118076684): homer protein homolog 1 [K15010]
- HOMER3 (118087864): homer protein homolog 3 isoform X1 [K15010]
- HOMER2 (118092583): homer protein homolog 2 isoform X1 [K15010]
- 118094315: BCL2/adenovirus E1B 19 kDa protein-interacting protein 3-like [K15464]
- BNIP3 (118096353): BCL2/adenovirus E1B 19 kDa protein-interacting protein 3 [K15464]
- BCL6 (118093533): B-cell lymphoma 6 protein isoform X1 [K15618]
- IRS1 (118093487): insulin receptor substrate 1 [K16172]
- 118095226: insulin receptor substrate 1-like [K16172]
- RBL2 (118085863): retinoblastoma-like protein 2 [K16332]
- BCL2L11 (118083063): Bcl-2-like protein 11 [K16341]
- KLF2 (118085917): Krueppel-like factor 2 [K17845]
- FOXO6 (118086325): forkhead box protein O6 [K17847]
- AGAP2 (118078934): Arf-GAP with GTPase, ANK repeat and PH domain-containing protein 2 [K17848]
- CCNB2 (118093314): G2/mitotic-specific cyclin-B2 [K21770]
- 118084258: G2/mitotic-specific cyclin-B3 [K21771]
- 118083703: mothers against decapentaplegic homolog 3 [K23605]
- SMAD3 (118093281): mothers against decapentaplegic homolog 3 [K23605]

This pathway is FoxO signaling pathway - Zootoca vivipara (common lizard).
KEGG pathway zvi04068
Class: Environmental Information Processing > Signal transduction

The forkhead box O (FOXO) family of transcription factors regulates the expression of genes in cellular physiological events including apoptosis, cell-cycle control, glucose metabolism, oxidative stress resistance, and longevity. A central regulatory mechanism of FOXO proteins is phosphorylation by the serine-threonine kinase Akt/protein kinase B (Akt/PKB), downstream of phosphatidylinositol 3-kinase (PI3K), in response to insulin or several growth factors. Phosphorylation at three conserved residues results in the export of FOXO proteins from the nucleus to the cytoplasm, thereby decreasing expression of FOXO target genes. In contrast, the stress-activated c-Jun N-terminal kinase (JNK) and the energy sensing AMP-activated protein kinase (AMPK), upon oxidative and nutrient stress stimuli phosphorylate and activate FoxOs. Aside from PKB, JNK and AMPK, FOXOs are regulated by multiple players through several post-translational modifications, including phosphorylation, but also acetylation, methylation and ubiquitylation.
